Gluconeogenesis in Phlebiopsis gigantea 11061_1 CR5-6

Class: Carbohydrate biosynthesis. Proteins placed by automatic annotation (unreviewed entries).

Member: triose-phosphate isomerase (EC 5.3.1.1). Genes: PHLGIDRAFT_102987 (A0A0C3PQJ3)
  D-glyceraldehyde 3-phosphate = dihydroxyacetone phosphate [RHEA:18585]
Member: phosphoenolpyruvate carboxykinase (ATP) (EC 4.1.1.49). Genes: PHLGIDRAFT_19444 (A0A0C3S9R6)
  oxaloacetate + ATP = phosphoenolpyruvate + ADP + CO2 [RHEA:18617]
Member: pyruvate carboxylase (EC 6.4.1.1). Genes: PHLGIDRAFT_128858 (A0A0C3PHU8)
  hydrogencarbonate + pyruvate + ATP = oxaloacetate + ADP + phosphate + H(+) [RHEA:20844]
